Glycerolipid metabolism in unclassified Bacteroides (metagenomic species pangenome msp_1821)
Subsystem of Gut microbiome atlas model msp_1821, a genome-scale metabolic model of unclassified Bacteroides (metagenomic species pangenome msp_1821). It holds 11 reactions.
The model file names no subsystems; reactions are grouped by the subsystem or pathway that their identifiers have in BiGG, VMH, KEGG or MetaCyc, so a group may be only a fragment of its pathway.

reaction | equation | compartment | EC | gene rule | PMID
rxn00610: Glycerol-3-phosphate phosphohydrolase | H2O + Glycerol-3-phosphate -> Phosphate + H+ + Glycerol | cytosol | 3.1.3.21 | - | -
rxn00763: Glycerol:NAD+ oxidoreductase | NADH + H+ + D-Glyceraldehyde -> NAD + Glycerol | cytosol | 1.1.1.1, 1.1.1.2, 1.1.1.21, 1.1.1.72 | - | -
rxn00765: Glycerol:NADP+ oxidoreductase | NADPH + H+ + D-Glyceraldehyde -> NADP + Glycerol | cytosol | 1.1.1.1, 1.1.1.2, 1.1.1.21, 1.1.1.72 | - | -
rxn05901: acyl-CoA:sn-glycerol-3-phosphate 1-O-acyltransferase | Glycerol-3-phosphate + Acyl-CoA -> CoA + 1-Acyl-sn-glycerol 3-phosphate | cytosol | 2.3.1.15 | - | -
rxn06140: 1-acylglycerol-3-phosphate O-acyltransferase | 1-Acyl-sn-glycerol 3-phosphate + Acyl-CoA -> CoA + 1,2-diacyl-sn-glycerol 3-phosphate | cytosol | 2.3.1.51 | - | -
rxn11609: Digalactosyl-diacylglycerol galactohydrolase | H2O + DGDG -> Galactose + MGDG | cytosol | 3.2.1.22 | - | -
rxn06139: ATP:1,2-diacylglycerol 3-phosphotransferase | ATP + 1,2-Diacyl-sn-glycerol -> ADP + 1,2-diacyl-sn-glycerol 3-phosphate | cytosol | 2.7.1.107 | - | -
rxn06217: 1,2-Diacyl-sn-glycerol acylhydrolase | H2O + 1,2-Diacyl-sn-glycerol -> Carboxylic acid + H+ + Glyceride | cytosol | 3.1.1.3, 3.1.1.79 | - | -
rxn06219: UDPglucose:1,2-diacylglycerol 3-D-glucosyltransferase | UDP-glucose + 1,2-Diacyl-sn-glycerol <-> UDP + Glcbeta1->3acyl2Gro | cytosol | 2.4.1.157 | - | -
rxn06671: Diglucosyl diacylglycerol synthase | UDP-glucose + Glcbeta1->3acyl2Gro <-> UDP + Diglucosyl-diacylglycerol | cytosol | 2.4.1.- | - | -
rxn06850: Phosphatidylglycerol:membrane-derived-oligosaccharide-D-glucose | Phosphatidylglycerol + Diglucosyl-diacylglycerol <-> 1,2-Diacyl-sn-glycerol + Glycerophosphoglycoglycerolipid | cytosol | 2.7.8.20 | - | -